# Pentose and glucuronate interconversions - Kitasatospora albolonga
KEGG pathway kab00040
Organism: Kitasatospora albolonga (Prokaryotes > Bacteria > Actinomycetota > Kitasatospora)
The steps and any description are KEGG's general ones. This genome's genes are matched to them by orthology.
Class: Metabolism > Carbohydrate metabolism

Reactions
* UDP-glucose <=> UDP-glucuronate. UDP-glucose + H2O + 2 NAD+ <=> UDP-glucuronate + 2 NADH + 2 H+ (R00286, EC 1.1.1.22). Catalysed by UDPglucose 6-dehydrogenase: B7C62_12120.
* D-Xylulose <=> D-Xylulose 5-phosphate. ATP + D-Xylulose <=> ADP + D-Xylulose 5-phosphate (R01639, EC 2.7.1.17). Catalysed by xylulokinase: B7C62_09000, B7C62_32140.
* D-Glucose 1-phosphate => UDP-glucose. UTP + D-Glucose 1-phosphate <=> Diphosphate + UDP-glucose (R00289, EC 2.7.7.9). Catalysed by UTP--glucose-1-phosphate uridylyltransferase: B7C62_13160.
* D-Xylose <=> D-Xylulose (R01432, EC 5.3.1.5). Catalysed by xylose isomerase: B7C62_32145.
* D-Ribulose 5-phosphate <=> D-Xylulose 5-phosphate (R01529, EC 5.1.3.1). Catalysed by ribulose-phosphate 3-epimerase: B7C62_03875.
* D-Ribitol 5-phosphate <=> D-Ribulose 5-phosphate. D-Ribitol 5-phosphate + NADP+ <=> D-Ribulose 5-phosphate + NADPH + H+ (R01525, EC 1.1.1.405). Catalysed by ribitol-5-phosphate 2-dehydrogenase (NADP+) / D-ribitol-5-phosphate cytidylyltransferase: B7C62_09600.
* D-Ribulose 1-phosphate <=> Glycerone phosphate + Glycolaldehyde (R12696, EC 4.1.2.17). Catalysed by L-fuculose-phosphate aldolase: B7C62_06060.
* D-Ribitol 5-phosphate <=> CDP-ribitol. CTP + D-Ribitol 5-phosphate <=> Diphosphate + CDP-ribitol (R02921, EC 2.7.7.40). Catalysed by ribitol-5-phosphate 2-dehydrogenase (NADP+) / D-ribitol-5-phosphate cytidylyltransferase: B7C62_09600.
